A KEGG organism pathway
Organism: Sulfuricurvum kujiense (Prokaryotes > Bacteria > Campylobacterota > Sulfuricurvum)
Derived from the reference map by orthology, which does not show that the pathway is active here.
Only part of this genome's gene assignments is listed here.

## Genes
Sulku_2314: ubiquinol-cytochrome c reductase, iron-sulfur subunit [K00411; EC 7.1.1.8]

Name of this pathway: Efferocytosis - Sulfuricurvum kujiense
KEGG pathway sku04148
Class: Cellular Processes > Transport and catabolism
